Pathway: Integrated stress response (ISR) signaling pathway - Capnocytophaga endodontalis
KEGG pathway capn04156
Organism: Capnocytophaga endodontalis (Prokaryotes > Bacteria > Bacteroidota > Capnocytophaga)
The steps and any description are KEGG's general ones. This genome's genes are matched to them by orthology.
Only part of this genome's gene assignments is listed here.
Class: Cellular Processes > Cell growth and death

[Genes]
* groL (CBG49_13345): chaperonin GroEL [K04077; EC 5.6.1.7]
* CBG49_07540: molecular chaperone HtpG [K04079]
